One subsystem of AGORA2 Bifidobacterium longum subsp longum NCIMB8809, a genome-scale metabolic model of Bifidobacterium longum subsp longum NCIMB8809, version 2.01: 19 reactions and 12 genes.

1. 1,4-beta-D-Glucan glucohydrolase, EC 3.2.1.21
   cellobiose + H2O => 2 D-glucose  (cytosol)
   Genes: Bifidobacterium_longum_subsp_longum_NCIMB8809__.RAST.CDS.1215 or Bifidobacterium_longum_subsp_longum_NCIMB8809__.RAST.CDS.1473 or Bifidobacterium_longum_subsp_longum_NCIMB8809__.RAST.CDS.1988
   MetaNetX MNXR6106

2. beta-glucosidase (methyl-alpha-D-glucoside), EC 3.2.1.21
   H2O + alpha-Methyl-D-glucoside <=> D-glucose + methanol  (cytosol)
   Genes: Bifidobacterium_longum_subsp_longum_NCIMB8809__.RAST.CDS.1473 or Bifidobacterium_longum_subsp_longum_NCIMB8809__.RAST.CDS.1215 or Bifidobacterium_longum_subsp_longum_NCIMB8809__.RAST.CDS.1988
   MetaNetX MNXR94312

3. beta-glucosidase, EC 3.2.1.21
   H2O + beta-Methylglucoside <=> D-glucose + methanol  (cytosol)
   Genes: Bifidobacterium_longum_subsp_longum_NCIMB8809__.RAST.CDS.1215 or Bifidobacterium_longum_subsp_longum_NCIMB8809__.RAST.CDS.1473 or Bifidobacterium_longum_subsp_longum_NCIMB8809__.RAST.CDS.1988
   MetaNetX MNXR94313

4. Maltodextrin glucosidase (dextrin), EC 3.2.1.20
   Dextrin + 5 H2O => 6 D-glucose  (cytosol)
   Genes: Bifidobacterium_longum_subsp_longum_NCIMB8809__.RAST.CDS.1942
   MetaNetX MNXR94314

5. beta-fructofuranosidase, EC 3.2.1.26
   H2O + Sucrose 6-phosphate => D-Fructose + D-Glucose 6-phosphate  (cytosol)
   Genes: Bifidobacterium_longum_subsp_longum_NCIMB8809__.RAST.CDS.1305
   MetaNetX MNXR82862

6. glycogen phosphorylase
   Glycogen + phosphate => D-Glucose 1-phosphate  (cytosol)
   Genes: Bifidobacterium_longum_subsp_longum_NCIMB8809__.RAST.CDS.41
   MetaNetX MNXR93939

7. Isomaltose 6-alpha-D-glucanohydrolase, EC 3.2.1.10
   H2O + Isomaltose, Brachiose => 2 D-glucose  (cytosol)
   Genes: Bifidobacterium_longum_subsp_longum_NCIMB8809__.RAST.CDS.1942
   MetaNetX MNXR93734

8. maltose-6-phosphate hydrolase, EC 3.2.1.122
   H2O + Maltose 6-phosphate => D-Glucose 6-phosphate + D-glucose  (cytosol)
   MetaNetX MNXR93691

9. maltose trehalose isomerase, EC 5.4.99.16
   Trehalose <=> Maltose  (cytosol)
   Genes: Bifidobacterium_longum_subsp_longum_NCIMB8809__.RAST.CDS.106
   MetaNetX MNXR3648

10. Amylomaltase (maltotriose), EC 2.4.1.25
   Maltose + maltotriose => D-glucose + Maltotetraose  (cytosol)
   Genes: Bifidobacterium_longum_subsp_longum_NCIMB8809__.RAST.CDS.105 or Bifidobacterium_longum_subsp_longum_NCIMB8809__.RAST.CDS.1687
   MetaNetX MNXR94163

11. Amylomaltase (maltotetraose), EC 2.4.1.25
   Maltose + Maltotetraose => D-glucose + maltopentaose  (cytosol)
   Genes: Bifidobacterium_longum_subsp_longum_NCIMB8809__.RAST.CDS.105 or Bifidobacterium_longum_subsp_longum_NCIMB8809__.RAST.CDS.1687
   MetaNetX MNXR94164

12. Amylomaltase (maltopentaose), EC 2.4.1.25
   Maltose + maltopentaose => D-glucose + Maltohexaose  (cytosol)
   Genes: Bifidobacterium_longum_subsp_longum_NCIMB8809__.RAST.CDS.1687 or Bifidobacterium_longum_subsp_longum_NCIMB8809__.RAST.CDS.105
   MetaNetX MNXR94165

13. Amylomaltase (maltohexaose), EC 2.4.1.25
   Maltose + Maltohexaose => D-glucose + maltoheptaose  (cytosol)
   Genes: Bifidobacterium_longum_subsp_longum_NCIMB8809__.RAST.CDS.105 or Bifidobacterium_longum_subsp_longum_NCIMB8809__.RAST.CDS.1687
   MetaNetX MNXR94166

14. Maltodextrin glucosidase (maltoheptaose), EC 3.2.1.1
   H2O + maltoheptaose => D-glucose + Maltohexaose  (cytosol)
   Genes: Bifidobacterium_longum_subsp_longum_NCIMB8809__.RAST.CDS.1942
   MetaNetX MNXR94230

15. Maltodextrin glucosidase (maltohexaose), EC 3.2.1.1
   H2O + Maltohexaose => D-glucose + maltopentaose  (cytosol)
   Genes: Bifidobacterium_longum_subsp_longum_NCIMB8809__.RAST.CDS.1942
   MetaNetX MNXR94229

16. Maltodextrin glucosidase (maltopentaose), EC 3.2.1.1
   H2O + maltopentaose => D-glucose + Maltotetraose  (cytosol)
   Genes: Bifidobacterium_longum_subsp_longum_NCIMB8809__.RAST.CDS.1942
   MetaNetX MNXR93798

17. Maltodextrin glucosidase (maltotetraose), EC 3.2.1.1
   H2O + Maltotetraose => D-glucose + maltotriose  (cytosol)
   Genes: Bifidobacterium_longum_subsp_longum_NCIMB8809__.RAST.CDS.1942
   MetaNetX MNXR94228

18. Maltodextrin Glucosidase (Maltotriose), EC 3.2.1.20
   H2O + maltotriose => D-glucose + Maltose  (cytosol)
   Genes: Bifidobacterium_longum_subsp_longum_NCIMB8809__.RAST.CDS.1942
   MetaNetX MNXR101619

19. Alpha-Glucosidase, EC 3.2.1.20
   H2O + Maltose => 2 D-glucose  (cytosol)
   Genes: Bifidobacterium_longum_subsp_longum_NCIMB8809__.RAST.CDS.1942 or (Bifidobacterium_longum_subsp_longum_NCIMB8809__.RAST.CDS.1945 or Bifidobacterium_longum_subsp_longum_NCIMB8809__.RAST.CDS.103) or Bifidobacterium_longum_subsp_longum_NCIMB8809__.RAST.CDS.90
   KEGG R00028; MetaNetX MNXR101350

Subsystem: Starch and sucrose metabolism